Organism: Bacillus oleivorans. Proteins placed by automatic annotation (unreviewed entries).

Sub-pathway: 1-deoxy-D-xylulose 5-phosphate from D-glyceraldehyde 3-phosphate and pyruvate
Step 1 of 1: 1-deoxy-D-xylulose-5-phosphate synthase (EC 2.2.1.7). Genes: dxs (SAMN05877753_102182, A0A285CK80)
  D-glyceraldehyde 3-phosphate + pyruvate + H(+) = 1-deoxy-D-xylulose 5-phosphate + CO2 [RHEA:12605]

Pathway: 1-deoxy-D-xylulose 5-phosphate biosynthesis (metabolic intermediate biosynthesis) in Bacillus oleivorans.
